Organism: Cannabis sativa
Source: PlantRegMap
Method: promoter scan with the factor's binding motif, no further support

Genes with the motif in their promoter (615):
PK00019.2, PK00164.1, PK00165.1_2, PK00198.1, PK00256.5, PK00268.1_2, PK00300.1_5, PK00353.1, PK00355.1, PK00362.1, PK00415.1_2, PK00425.1_2, PK00435.1, PK00490.1_17, PK00547.1_3, PK00547.1_5, PK00588.2, PK00588.2_2, PK00628.1, PK00795.1, PK00913.1, PK00984.1, PK01023.14_118, PK01023.14_20, PK01024.1_2,
PK01057.2, PK01057.2_2, PK01091.1, PK01165.7, PK01197.1_2, PK01235.1, PK01380.1, PK01429.1_4, PK01429.3_2, PK01487.1_619, PK01518.1, PK01624.1, PK01668.1_4, PK01692.11, PK01721.3, PK01801.1, PK01803.1, PK01812.1_2, PK01812.1_3, PK01828.2, PK01841.1, PK01852.1, PK01909.2_2, PK01918.1_2, PK01918.2,
PK01958.6, PK01958.6_2, PK02247.2_3, PK02247.3_4, PK02364.2_2, PK02418.1_3, PK02428.1_2, PK02428.2, PK02429.1, PK02472.2, PK02477.1_2, PK02535.4, PK02601.1_2, PK02635.1_2, PK02635.1_3, PK02647.1, PK02647.1_3, PK02647.1_4, PK02647.2, PK02647.2_2, PK02762.1_5, PK02762.2_3, PK02769.1, PK02834.2_2, PK02838.2_8,
PK03079.1_2, PK03098.1_4, PK03385.1, PK03428.2_2, PK03510.1, PK03586.3, PK03679.2, PK03704.1_2, PK03722.2, PK03778.4, PK03791.1, PK03823.1, PK03849.1_2, PK03849.3_2, PK03867.1, PK03867.1_2, PK03867.2, PK03869.1, PK04267.1, PK04278.1, PK04346.1, PK04346.1_2, PK04563.1, PK04694.1_2, PK04694.1_4,
PK04702.1_42, PK04702.1_50, PK04759.2_2, PK04855.1, PK05017.2_2, PK05077.1_4, PK05271.2, PK05344.1, PK05438.1, PK05512.1_2, PK05512.1_3, PK05539.1_2, PK05539.1_3, PK05635.1, PK05635.1_2, PK05788.1_2, PK05788.1_3, PK05810.1, PK05867.1, PK05876.2, PK05876.2_2, PK05912.1_6, PK05931.1, PK05935.1, PK05935.1_2,
PK05958.1, PK05970.1_2, PK05998.1, PK06048.2, PK06069.1, PK06069.2, PK06069.2_2, PK06071.1, PK06081.1_4, PK06108.1_2, PK06108.1_3, PK06142.1, PK06217.1, PK06217.1_2, PK06236.1, PK06327.1, PK06426.1, PK06707.1_3, PK06779.2_2, PK06796.3, PK06800.1_2, PK06800.2, PK06904.2_2, PK06934.1, PK06981.1,
PK06981.1_2, PK07041.2, PK07141.1, PK07141.1_2, PK07141.3, PK07141.3_2, PK07163.1, PK07163.1_2, PK07201.1, PK07233.1_2, PK07258.1, PK07317.1, PK07317.1_2, PK07412.1, PK07412.1_2, PK07588.1, PK07688.1, PK07941.1_2, PK07941.1_3, PK07945.1, PK07945.1_5, PK07945.1_6, PK08244.1, PK08244.1_2, PK08360.1,
PK08360.1_2, PK08360.1_3, PK08360.2, PK08360.2_2, PK08360.2_3, PK08400.1_3, PK08654.1_2, PK08654.1_4, PK08776.1, PK08891.1, PK08891.1_3, PK08899.1, PK08909.1_3, PK08922.1, PK09051.1_4, PK09072.1, PK09072.1_2, PK09255.1_3, PK09287.1, PK09290.1, PK09324.1_2, PK09324.1_3, PK09338.2_2, PK09436.1, PK09456.1_2,
PK09470.1, PK09470.1_2, PK09653.8, PK09653.8_2, PK09692.2, PK09754.1, PK09795.1, PK09844.1, PK09844.1_2, PK09859.2, PK09861.1_25, PK09925.1, PK09999.1_4, PK10009.1, PK10056.2, PK10070.4, PK10111.1, PK10138.1, PK10181.1, PK10185.2_2, PK10185.2_3, PK10188.1_2, PK10239.1_4, PK10239.2_2, PK10544.1_2,
PK10586.1_6, PK10702.2, PK10754.1_2, PK10754.1_3, PK10773.3, PK10773.3_2, PK10867.1_3, PK10896.1_2, PK10896.1_3, PK11013.1_9, PK11013.2_9, PK11281.3_2, PK11477.1, PK11495.1_2, PK11501.1_3, PK11572.1, PK11572.1_2, PK11586.1, PK11586.1_2, PK11725.1, PK11930.1_2, PK11930.2_2, PK11992.1, PK11992.1_2, PK12013.1,
PK12106.2, PK12124.1, PK12129.1_2, PK12129.2_2, PK12189.1, PK12326.3, PK12404.1_6, PK12520.1_3, PK12520.3_2, PK12648.1, PK12657.1_4, PK12669.1, PK12669.1_2, PK12804.1, PK12807.1, PK12807.1_2, PK12807.1_3, PK12814.1_5, PK12834.1_8, PK12860.1_2, PK12961.1, PK12974.1_2, PK13006.2, PK13042.1, PK13056.1_3,
PK13056.2_2, PK13073.1, PK13149.1_4, PK13172.1, PK13270.2_2, PK13280.26, PK13327.1, PK13331.1_2, PK13526.1, PK13690.1, PK13692.4_16, PK13778.1, PK13819.2, PK13845.1_3, PK13971.1_2, PK13978.2_2, PK13985.2, PK13985.2_2, PK13985.3, PK13985.3_2, PK14006.1, PK14011.2, PK14011.5, PK14032.1, PK14075.1,
PK14075.2, PK14091.1_2, PK14091.1_3, PK14091.1_4, PK14221.1_9, PK14258.1, PK14294.1_3, PK14326.1, PK14326.1_3, PK14326.2_2, PK14346.1, PK14544.1_3, PK14615.1_2, PK14709.6, PK14859.1_4, PK14911.4_2, PK14911.4_3, PK14962.2, PK14970.1, PK14970.1_3, PK15066.1_3, PK15066.2_3, PK15092.7, PK15230.1, PK15341.3,
PK15422.1_2, PK15442.1_3, PK15495.13, PK15495.2_5, PK15596.1_5, PK15655.1, PK15782.1, PK15782.1_2, PK15807.1_2, PK16173.1, PK16258.2_2, PK16274.1, PK16280.1, PK16322.1, PK16365.1, PK16398.1_2, PK16421.1_2, PK16491.2, PK16547.1, PK16555.1_2, PK16577.1, PK16673.1, PK16673.1_2, PK16732.1, PK16774.1_2,
PK16860.2, PK16886.1, PK16886.1_3, PK16886.2, PK16931.1, PK17014.1_2, PK17117.1, PK17154.1_3, PK17212.1, PK17268.1, PK17317.1, PK17386.1, PK17451.1, PK17554.1_2, PK17554.2_2, PK17816.1, PK17832.1_4, PK17834.1_2, PK17918.1, PK17918.1_3, PK18002.1, PK18018.1_2, PK18018.1_3, PK18018.2_2, PK18018.2_3,
PK18018.6, PK18038.1_3, PK18108.1, PK18131.1_2, PK18131.2_2, PK18158.1_2, PK18224.1_2, PK18384.1_4, PK18441.1, PK18441.1_4, PK18756.1, PK18765.1, PK18765.1_2, PK18830.1, PK18830.1_2, PK19016.1_2, PK19048.1, PK19125.1, PK19145.2_16, PK19147.1, PK19173.3_48, PK19238.1_2, PK19256.1, PK19256.1_2, PK19374.1_2,
PK19526.1, PK19526.1_4, PK19630.1, PK19632.1, PK19647.1_4, PK19810.1, PK19857.1_2, PK19857.1_3, PK19970.1, PK19988.1_2, PK19991.2, PK20049.1, PK20118.2, PK20118.2_2, PK20128.2, PK20128.2_2, PK20154.1_3, PK20201.1, PK20214.1, PK20326.1, PK20360.1, PK20526.1_2, PK20526.1_3, PK20665.1, PK20685.1,
PK20685.1_2, PK20949.1, PK20949.3, PK20974.1, PK21079.1, PK21079.1_2, PK21200.1, PK21200.2, PK21204.1, PK21275.1, PK21459.1_2, PK21549.1, PK21688.1_2, PK21688.1_4, PK21818.1_5, PK21818.2_2, PK21843.1_3, PK21843.1_4, PK21874.1, PK21901.1_2, PK21901.1_4, PK21901.1_5, PK22002.1, PK22043.1, PK22202.1,
PK22230.1, PK22235.1, PK22260.1_3, PK22260.1_4, PK22260.1_5, PK22333.1, PK22362.1, PK22598.1_2, PK22598.1_3, PK22610.1_3, PK22610.2, PK22722.1, PK22730.1_3, PK22772.1_2, PK22787.1_2, PK22842.1_2, PK22891.1, PK22916.1, PK22916.1_2, PK23050.1, PK23089.1, PK23089.1_3, PK23139.1, PK23187.2, PK23221.1,
PK23299.1_24, PK23309.1, PK23396.1, PK23396.1_2, PK23425.1, PK23436.1_3, PK23493.2, PK23548.1_2, PK23569.1, PK23620.1, PK23620.1_2, PK23673.1, PK23722.1, PK23722.1_2, PK23722.1_3, PK23745.1_3, PK23800.1, PK23959.1_2, PK23963.13_2, PK24084.1, PK24149.1_3, PK24168.1, PK24183.1, PK24187.2, PK24282.1_2,
PK24282.1_4, PK24283.1_2, PK24298.1, PK24426.1_3, PK24474.1_2, PK24474.1_4, PK24474.2_2, PK24474.2_3, PK24483.1, PK24483.1_2, PK24743.1, PK24743.1_2, PK24743.1_3, PK24796.1, PK24860.1, PK24921.1, PK24921.2, PK24987.1_2, PK25005.1, PK25005.1_2, PK25075.2_2, PK25075.3_4, PK25121.1, PK25121.1_3, PK25121.1_4,
PK25121.1_6, PK25121.1_7, PK25121.1_8, PK25131.1, PK25131.1_2, PK25168.1_2, PK25168.1_3, PK25184.1, PK25215.1, PK25256.1, PK25287.1_2, PK25290.1, PK25460.1, PK25513.1, PK25523.1_4, PK25663.1_2, PK25724.1, PK25724.1_2, PK25725.1, PK25845.1_2, PK26088.1, PK26088.1_2, PK26104.1, PK26138.1_2, PK26140.1,
PK26140.1_2, PK26187.1, PK26271.1, PK26271.1_2, PK26286.1_3, PK26401.1, PK26489.1, PK26578.1_4, PK26640.1, PK26714.1, PK26765.1, PK26837.1, PK26846.1, PK26873.1_7, PK26886.1, PK27150.1_2, PK27293.1, PK27301.1, PK27306.1, PK27353.1, PK27353.2, PK27364.1, PK27628.1, PK27709.1_4, PK27709.1_6,
PK27750.1, PK27757.1, PK27757.1_2, PK27767.1_3, PK27768.1, PK27768.1_2, PK27801.1_2, PK27917.1, PK27948.1, PK27957.1, PK27965.1_3, PK28019.1, PK28062.1, PK28297.1_2, PK28373.1, PK28373.1_2, PK28418.1_90, PK28453.1, PK28652.1_3, PK28680.1_2, PK28858.1, PK28858.1_2, PK28896.1, PK28949.1, PK28949.1_2,
PK29022.1, PK29022.1_2, PK29135.1, PK29211.1, PK29250.1_2, PK29322.1, PK29322.1_2, PK29487.1_3, PK29509.1_2, PK29536.1, PK29646.1, PK29646.1_2, PK29789.1_3, PK29864.1, PK29864.1_2

Regulon: PK21378.1 targets
